Organism: Utricularia gibba
Source: MapMan bin assignment (PLAZA 5.0)

Genes assigned to this bin (3):
- unitig_0.g1338
- unitig_0.g1066
- unitig_0.g2840

MapMan bin: Nucleotide metabolism > deoxynucleotides > salvage pathway > nucleoside diphosphate kinase
Identifier: 6.3.2.4
Parent bin: Nucleotide metabolism > deoxynucleotides > salvage pathway
